Molybdopterin biosynthesis in Allacma fusca

Class: Cofactor biosynthesis. Proteins placed by automatic annotation (unreviewed entries).

Member: molybdopterin synthase (EC 2.8.1.12). Genes: AFUS01_LOCUS45668 (A0A8J2LQZ2)
  2 [molybdopterin-synthase sulfur-carrier protein]-C-terminal-Gly-aminoethanethioate + cyclic pyranopterin phosphate + H2O = molybdopterin + 2 [molybdopterin-synthase sulfur-carrier protein]-C-terminal Gly-Gly + 2 H(+) [RHEA:26333]
Member: molybdopterin molybdotransferase (EC 2.10.1.1); molybdopterin adenylyltransferase (EC 2.7.7.75). Genes: AFUS01_LOCUS16796 (A0A8J2NVH7)
  adenylyl-molybdopterin + molybdate = Mo-molybdopterin + AMP + H(+) [RHEA:35047]
  molybdopterin + ATP + H(+) = adenylyl-molybdopterin + diphosphate [RHEA:31331]
